UDP-D-xylose biosynthesis

Organism: Phyllostachys edulis
Source: Plant Reactome R-PED-1119563

Inferred computationally, by protein orthology, from the curated rice pathway; names of forms and residue numbers follow that pathway's proteins.

Part of: Carbohydrate metabolism

Steps in order:

Step 1: UDP-glucose 6-dehydrogenase
Equation: UDP-Glc + H2O + 2 NAD+ => UDP-GlcA + 2 NADH
Takes place in: cytosol
Catalysed by: Homologues of UDP-glucose 6-dehydrogenase (LOC_OS12G25690.1), UDP-glucose 6-dehydrogenase activity (EC 1.1.1.22)
Where:
  UDP-Glc = UDP-alpha-D-glucose(2-)
  UDP-GlcA = UDP-alpha-D-glucuronate(3-)
  Homologues of UDP-glucose 6-dehydrogenase (LOC_OS12G25690.1) = any of PH01000716G0600, PH01000716G0610, PH01003110G0010, PH01000531G0030, PH01000106G0920
Follows, from another pathway: UDP-glucose 4-epimerase (in Galactose degradation II)
Next: step 2

Step 2: UDP-glucuronate decarboxylase
Equation: UDP-GlcA => UDP-Xyl + CO2
Takes place in: cytosol
Catalysed by: UDP-glucuronate decarboxylase., UDP-glucuronate decarboxylase activity (EC 4.1.1.35)
Where:
  UDP-Xyl = UDP-alpha-D-xylose(2-)
  UDP-glucuronate decarboxylase. = any of Homologues of NAD dependent epimerase/dehydratase family domain containing protein (LOC_OS03G16980.1), Homologues of UDP-D-apiose/UDP-D-xylose synthase (LOC_Os01g73790)
  Homologues of NAD dependent epimerase/dehydratase family domain containing protein (LOC_OS03G16980.1) = any of PH01000147G1500, PH01000932G0110, PH01001255G0270, PH01001109G0290
  Homologues of UDP-D-apiose/UDP-D-xylose synthase (LOC_Os01g73790) = any of PH01000918G0500, PH01000622G0410, PH01004140G0130

Members (12): PH01000106G0920, PH01000147G1500, PH01000531G0030, PH01000622G0410, PH01000716G0600, PH01000716G0610, PH01000918G0500, PH01000932G0110, PH01001109G0290, PH01001255G0270, PH01003110G0010, PH01004140G0130